External stimuli response > virus > tobamovirus multiplication > replication host factor (TOM1)
Schrenkiella parvula, MapMan bin assignment (PLAZA 5.0)

Identifier: 26.11.2.1
Parent bin: External stimuli response > virus > tobamovirus multiplication

Genes assigned to this bin (3):
- Sp2g13590
- Sp1g12890
- Sp7g19960
